Redox homeostasis > ascorbate-based redox regulation > ascorbate metabolism
Durio zibethinus, MapMan bin assignment (PLAZA 5.0)

Identifier: 10.5.6
Parent bin: Redox homeostasis > ascorbate-based redox regulation
Child terms with annotated genes: Redox homeostasis > ascorbate-based redox regulation > ascorbate metabolism > L-galactose biosynthesis pathway (15); Redox homeostasis > ascorbate-based redox regulation > ascorbate metabolism > L-gulose and D-gluconorate biosynthesis pathways (3); Redox homeostasis > ascorbate-based redox regulation > ascorbate metabolism > ascorbate transporter (1)

Redox homeostasis > ascorbate-based redox regulation > ascorbate metabolism > L-galactose biosynthesis pathway (15):
- Duzib235G1358
- Duzib177G0783
- Duzib106G0905
- Duzib213G0236
- Duzib160G0724
- Duzib170G0336
- Duzib114G0381
- Duzib133G1517
- Duzib138G1164
- Duzib093G0281
- Duzib133G0563
- Duzib132G0943
- Duzib106G0509
- Duzib133G0579
- Duzib106G1327

Redox homeostasis > ascorbate-based redox regulation > ascorbate metabolism > L-gulose and D-gluconorate biosynthesis pathways (3):
Duzib133G0728, Duzib138G0127, Duzib168G0883

Redox homeostasis > ascorbate-based redox regulation > ascorbate metabolism > ascorbate transporter (1):
- Duzib138G0031
